Organism: Falsiruegeria mediterranea M17. Proteins placed by automatic annotation (unreviewed entries).

Sub-pathway: alpha-ribazole from 5,6-dimethylbenzimidazole
Step 1 of 2: nicotinate-nucleotide--dimethylbenzimidazole phosphoribosyltransferase (EC 2.4.2.21). Genes: cobU (TRM7615_04296, A0A2R8CEB2)
  5,6-dimethylbenzimidazole + nicotinate beta-D-ribonucleotide = alpha-ribazole 5'-phosphate + nicotinate + H(+) [RHEA:11196]

Pathway: alpha-ribazole biosynthesis (nucleoside biosynthesis) in Falsiruegeria mediterranea M17.
